Protein homeostasis > ubiquitin-proteasome system > N-degron pathways > Pro/N-degron pathway > GID ubiquitination complex > component GID9
Gossypium hirsutum, MapMan bin assignment (PLAZA 5.0)

Identifier: 19.2.1.3.1.9
Parent bin: Protein homeostasis > ubiquitin-proteasome system > N-degron pathways > Pro/N-degron pathway > GID ubiquitination complex

Genes assigned to this bin (4):
Gohir.A10G208700 Gohir.D10G217000 Gohir.D04G081100 Gohir.A05G343200
